A KEGG organism pathway
Organism: Streptococcus intermedius JTH08 (Prokaryotes > Bacteria > Bacilli > Streptococcus)
The steps and any description are KEGG's general ones. This genome's genes are matched to them by orthology.

## Reaction sequence 1 (genes listed for only part of it)
Step 1: Malonyl-[acyl-carrier protein] => Malonyl-[acp] methyl ester. Reaction R09543. No gene is listed for this step.
Step 2: Malonyl-[acp] methyl ester => 3-Ketoglutaryl-[acp] methyl ester. Malonyl-[acp] methyl ester + Malonyl-[acyl-carrier protein] <=> 3-Ketoglutaryl-[acp] methyl ester + CO2 + Acyl-carrier protein (R10115, EC 2.3.1.179). Catalysed by 3-oxoacyl-[acyl-carrier-protein] synthase II: fabF (SCIM_0277).
Step 3: 3-Ketoglutaryl-[acp] methyl ester => 3-Hydroxyglutaryl-[acp] methyl ester. 3-Ketoglutaryl-[acp] methyl ester + NADPH + H+ <=> 3-Hydroxyglutaryl-[acp] methyl ester + NADP+ (R10116, EC 1.1.1.100). Catalysed by 3-oxoacyl-[acyl-carrier protein] reductase: fabG (SCIM_0472), fabG (SCIM_0276).
Step 4: 3-Hydroxyglutaryl-[acp] methyl ester => Enoylglutaryl-[acp] methyl ester. 3-Hydroxyglutaryl-[acp] methyl ester <=> Enoylglutaryl-[acp] methyl ester + H2O (R10117, EC 4.2.1.59). Catalysed by 3-hydroxyacyl-[acyl-carrier-protein] dehydratase: fabZ (SCIM_0279).
Step 5: Enoylglutaryl-[acp] methyl ester => Glutaryl-[acp] methyl ester. Reaction R10118. No gene is listed for this step.
Step 6: Glutaryl-[acp] methyl ester => 3-Ketopimeloyl-[acp] methyl ester. Glutaryl-[acp] methyl ester + Malonyl-[acyl-carrier protein] <=> 3-Ketopimeloyl-[acp] methyl ester + CO2 + Acyl-carrier protein (R10119, EC 2.3.1.179). Catalysed by 3-oxoacyl-[acyl-carrier-protein] synthase II: fabF.
Step 7: 3-Ketopimeloyl-[acp] methyl ester => 3-Hydroxypimeloyl-[acp] methyl ester. 3-Ketopimeloyl-[acp] methyl ester + NADPH + H+ <=> 3-Hydroxypimeloyl-[acp] methyl ester + NADP+ (R10120, EC 1.1.1.100). Catalysed by 3-oxoacyl-[acyl-carrier protein] reductase: fabG.
Step 8: 3-Hydroxypimeloyl-[acp] methyl ester => Enoylpimeloyl-[acp] methyl ester. 3-Hydroxypimeloyl-[acp] methyl ester <=> Enoylpimeloyl-[acp] methyl ester + H2O (R10121, EC 4.2.1.59). Catalysed by 3-hydroxyacyl-[acyl-carrier-protein] dehydratase: fabZ.
Step 9: Enoylpimeloyl-[acp] methyl ester => Pimeloyl-[acyl-carrier protein] methyl ester. Reaction R10122. No gene is listed for this step.
Step 10: Pimeloyl-[acyl-carrier protein] methyl ester => Pimeloyl-[acyl-carrier protein]. Reaction R09725. No gene is listed for this step.

## Further reactions
- Biotin => Biotinyl-5'-AMP. ATP + Biotin <=> Diphosphate + Biotinyl-5'-AMP (R01074, EC 6.3.4.15). Catalysed by BirA family transcriptional regulator, biotin operon repressor / biotin---[acetyl-CoA-carboxylase] ligase: birA1 (SCIM_0951).
- Biotinyl-5'-AMP => Holo-[carboxylase]. Biotinyl-5'-AMP + Apo-[carboxylase] <=> AMP + Holo-[carboxylase] (R05145, EC 6.3.4.15). Catalysed by BirA family transcriptional regulator, biotin operon repressor / biotin---[acetyl-CoA-carboxylase] ligase: birA1.

## Compounds on the reference map, across all species
L-Lysine; Urea; Biotin; Acyl-[acyl-carrier protein]; 7,8-Diaminononanoate; Pimeloyl-CoA; 8-Amino-7-oxononanoate; Malonyl-[acyl-carrier protein]; Biotinyl-CoA; Dethiobiotin; Pimelate; Biocytin; Biotinyl-5'-AMP; Holo-[carboxylase]; Malonyl-[acp] methyl ester; Pimeloyl-[acyl-carrier protein]; Pimeloyl-[acyl-carrier protein] methyl ester; 3-Ketoglutaryl-[acp] methyl ester; 3-Hydroxyglutaryl-[acp] methyl ester; Enoylglutaryl-[acp] methyl ester; Glutaryl-[acp] methyl ester; 3-Ketopimeloyl-[acp] methyl ester; 3-Hydroxypimeloyl-[acp] methyl ester; Enoylpimeloyl-[acp] methyl ester; Bisnorbiotin; Tetranorbiotin; Biotin sulfoxide; Biotin sulfone

The pathway described above: Biotin metabolism - Streptococcus intermedius JTH08
KEGG pathway sie00780
Class: Metabolism > Metabolism of cofactors and vitamins

Biotin (vitamin H or vitamin B7) is the essential cofactor of biotin-dependent carboxylases, such as pyruvate carboxylase and acetyl-CoA carboxylase. Mammals cannot synthesize biotin, while in bacteria, fungi, and plants it is synthesized from pimelate thioester through different pathways. In E. coli and many organisms, pimelate thioester is derived from malonyl-ACP. The pathway starts with the methylation to malonyl-ACP methyl ester, followed by the fatty acid chain elongation cycle to form pimeloyl-ACP methyl ester, which is then demethylated to form pimeloyl-ACP. Pimeloyl-ACP is converted to biotin through the final four steps in the biotin bicyclic ring assembly, which are conserved among biotin-producing organisms. In B. subtilis, biotin is derived from pimeloyl-ACP formed by oxidative cleavage of long-chain acyl-ACPs. Some bacteria synthesize biotin from pimeloyl-CoA derived from pimelate. Biotin is covalently attached to biotin-dependent carboxylase by biotin protein ligase, also known as holocarboxylase synthase in mammals, to form an active holocarboxylase. After degradation of the biotinylated carboxylase into biocytin, it is further degraded by biotinidase to release free biotin, which is recycled in holocarboxylase synthesis. Biotin is catabolized by beta-oxidation of the valeric acid side chain or oxidation of sulfur in the heterocyclic ring.
